L-threonine biosynthesis in Sporosarcina luteola

Class: Amino-acid biosynthesis. Proteins placed by automatic annotation (unreviewed entries).

Sub-pathway: L-threonine from L-aspartate
Step 1 of 5: aspartate kinase (EC 2.7.2.4). Genes: SLU01_33440 (A0A511ZC69)
  L-aspartate + ATP = 4-phospho-L-aspartate + ADP [RHEA:23776]
Step 2 of 5: aspartate-semialdehyde dehydrogenase (EC 1.2.1.11). Genes: asd (SLU01_02860, A0A511Z3E2)
  L-aspartate 4-semialdehyde + phosphate + NADP(+) = 4-phospho-L-aspartate + NADPH + H(+) [RHEA:24284]
Step 3 of 5: homoserine dehydrogenase (EC 1.1.1.3). Genes: SLU01_31320 (A0A511ZBK2), hom (SLU01_33450, A0A511ZC83)
  L-homoserine + NADP(+) = L-aspartate 4-semialdehyde + NADPH + H(+) [RHEA:15761]
Step 4 of 5: homoserine kinase (EC 2.7.1.39). Genes: thrB (SLU01_33470, A0A511ZC62)
  L-homoserine + ATP = O-phospho-L-homoserine + ADP + H(+) [RHEA:13985]
Step 5 of 5: threonine synthase (EC 4.2.3.1). Genes: thrC (SLU01_33460, A0A511ZC58)
  O-phospho-L-homoserine + H2O = L-threonine + phosphate [RHEA:10840]
